Gut microbiome atlas model msp_1600: Peptidoglycan biosynthesis
Organism: unclassified Porphyromonas (metagenomic species pangenome msp_1600)
7 reactions.
The model file names no subsystems; reactions are grouped by the subsystem or pathway that their identifiers have in BiGG, VMH, KEGG or MetaCyc, so a group may be only a fragment of its pathway.

1. UDP-N-acetylmuramoyl-L-alanyl-D-glutamyl-L-lysine:alanyl-D-alanine (rxn03140), EC 6.3.2.10
   ATP + Ala-Ala + UDP-N-acetylmuramoyl-L-alanyl-D-glutamyl-L-lysine -> ADP + Phosphate + H+ + UDP-N-acetylmuramoyl-L-alanyl-D-glutamyl-L-lysyl-D-alanyl-D-alanine  (cytosol)

2. UDP-N-acetylmuramoyl-L-alanyl-D-glutamyl-L-lysine:alanyl-D-alanine (rxn03141), EC 6.3.2.10
   ATP + Ala-Ala + UDP-N-acetylmuramoyl-L-alanyl-gamma-D-glutamyl-L-lysine -> ADP + Phosphate + H+ + UDPMurAc(oyl-L-Ala-D-gamma-Glu-L-Lys-D-Ala-D-Ala)  (cytosol)

3. UDPMurAc(oyl-L-Ala-D-gamma-Glu-L-Lys-D-Ala-D-Ala):undecaprenyl- (rxn03903), EC 2.7.8.13
   Undecaprenylphosphate + UDPMurAc(oyl-L-Ala-D-gamma-Glu-L-Lys-D-Ala-D-Ala) <-> UMP + MurAc(oyl-L-Ala-D-gamma-Glu-L-Lys-D-Ala-D-Ala)-diphospho- undecaprenol  (cytosol)

4. UDPMurAc(oyl-L-Ala-D-gamma-Glu-L-Lys-D-Ala-D-Ala):undecaprenyl- (rxn03904), EC 2.7.8.13
   Undecaprenylphosphate + UDP-N-acetylmuramoyl-L-alanyl-D-glutamyl-6-carboxy-L-lysyl-D-alanyl- D-alanine <-> UMP + Undecaprenyl-diphospho-N-acetylmuramoyl-L-alanyl-D-glutamyl-meso-2-6-diaminopimeloyl-D-alanyl-D-alanine  (cytosol)

5. UDP-N-acetylglucosamine-N-acetylmuramyl-(pentapeptide)pyrophosphoryl-undecaprenol N-acetylglucosamine transferase (rxn03408), EC 2.4.1.227
   UDP-N-acetylglucosamine + Undecaprenyl-diphospho-N-acetylmuramoyl-L-alanyl-D-glutamyl-meso-2-6-diaminopimeloyl-D-alanyl-D-alanine <-> UDP + Undecaprenyl-diphospho-N-acetylmuramoyl--N-acetylglucosamine-L-ala-D-glu-meso-2-6-diaminopimeloyl-D-ala-D-ala  (cytosol)

6. UDP-N-acetylglucosamine-N-acetylmuramyl-(pentapeptide)pyrophosphoryl-undecaprenol N-acetylglucosamine transferase (rxn03933), EC 2.4.1.227
   UDP-N-acetylglucosamine + MurAc(oyl-L-Ala-D-gamma-Glu-L-Lys-D-Ala-D-Ala)-diphospho- undecaprenol <-> UDP + Undecaprenyl-diphospho-N-acetylmuramoyl-(N-acetylglucosamine)-L-alanyl-gamma-D-glutamyl-L-lysyl-D-alanyl-D-alanine  (cytosol)

7. Undecaprenyl-diphosphate phosphohydrolase (rxn03901), EC 3.6.1.27
   H2O + Bactoprenyl diphosphate -> Phosphate + H+ + Undecaprenylphosphate  (cytosol)